Organism: Loxodonta africana. Proteins placed by automatic annotation (unreviewed entries).

Sub-pathway: D-fructose 6-phosphate from N-acetylneuraminate
Step 4 of 5: N-acetylglucosamine-6-phosphate deacetylase (EC 3.5.1.25). Genes: ENSLAFG00000015957.2 (G3TG18)
  N-acetyl-D-glucosamine 6-phosphate + H2O = D-glucosamine 6-phosphate + acetate [RHEA:22936]

Not placed at a step:
Member: N-acylglucosamine 2-epimerase (EC 5.1.3.8). Genes: ENSLAFG00000007027.3 (G3SZB7)
  an N-acyl-D-glucosamine = an N-acyl-D-mannosamine [RHEA:19033]

Pathway: N-acetylneuraminate degradation (amino-sugar metabolism) in Loxodonta africana.
